(S)-allantoin degradation in Metabacillus litoralis

Class: Nitrogen metabolism. Proteins placed by automatic annotation (unreviewed entries).

Sub-pathway: allantoate from (S)-allantoin
Step 1 of 1: allantoinase (EC 3.5.2.5). Genes: allB (A6K24_07675, A0A179SQD1)
  (S)-allantoin + H2O = allantoate + H(+) [RHEA:17029]
